Phosphonate and phosphinate metabolism - Oncorhynchus tshawytscha (Chinook salmon)
KEGG pathway otw00440
Organism: Oncorhynchus tshawytscha (Chinook salmon) (Eukaryotes > Animals > Fishes > other Teleostei)
Projected from a reference pathway through KEGG orthologs, so not all of it need apply to this organism.
Class: Metabolism > Metabolism of other amino acids

Natural products containing carbon-phosphorous bonds, so-called C-P compounds, are derivatives of phosphonate and phosphinate with substitution of alkyl group for hydrogen of phosphorus-hydrogen bonds. C-P compounds have been found in many organisms, but only protists and bacteria, mostly Actinobacteria, have biosynthetic capacity. A common reaction in the biosynthetic pathway is C-P bond forming reaction from phosphoenolpyruvate (PEP) to phosphonopyruvate (PnPy) catalyzed by PEP phosphomutase. 2-Aminoethylphosphonate (AEP) is the most abundant C-P compound in the natural world. AEP derivatives include phosphonoprotein, phosphonoglycan, and phosphonolipid. Other known C-P compounds are bioactive substances used in medicine (antibiotics) and agriculture (herbicide) such as fosfomycin, FR-33289, rhizocticin, and bialaphos.

Reactions
2-Aminoethylphosphonate => CMP-2-aminoethylphosphonate. CTP + 2-Aminoethylphosphonate <=> Diphosphate + CMP-2-aminoethylphosphonate (R04247, EC 2.7.7.14). Catalysed by ethanolamine-phosphate cytidylyltransferase: 112225789, pcyt2 (112241079).
CMP-2-aminoethylphosphonate => Diacylglyceryl-2-aminoethylphosphonate. CMP-2-aminoethylphosphonate + 1,2-Diacyl-sn-glycerol <=> CMP + Diacylglyceryl-2-aminoethylphosphonate (R04920, EC 2.7.8.1). Catalysed by ethanolaminephosphotransferase: selenoi (112239291); choline/ethanolamine phosphotransferase: 112215942, 112221579, 112244891, 112254870.
N-Trimethyl-2-aminoethylphosphonate => CMP-N-trimethyl-2-aminoethylphosphonate. CTP + N-Trimethyl-2-aminoethylphosphonate <=> Diphosphate + CMP-N-trimethyl-2-aminoethylphosphonate (R02590, EC 2.7.7.15). Catalysed by choline-phosphate cytidylyltransferase: 112227647, 112228892, 112230604, 112234910, 112236850, pcyt1aa (112244598), 112260334.
CMP-N-trimethyl-2-aminoethylphosphonate => Diacylglyceryl-N-trimethyl-2-aminoethylphosphonate. CMP-N-trimethyl-2-aminoethylphosphonate + 1,2-Diacyl-sn-glycerol <=> CMP + Diacylglyceryl-N-trimethyl-2-aminoethylphosphonate (R04922, EC 2.7.8.2). Catalysed by diacylglycerol cholinephosphotransferase: 112214209, chpt1 (112216999); choline/ethanolamine phosphotransferase: 112215942, 112221579, 112244891, 112254870.
